EMBL GEMs Syntrophorhabdus aromaticivorans UI: Transport, Inner Membrane
Organism: Syntrophorhabdus aromaticivorans UI
78 reactions and 22 genes.
The model file names no subsystems; reactions are grouped by the subsystem or pathway that their identifiers have in BiGG, VMH, KEGG or MetaCyc, so a group may be only a fragment of its pathway.

1. 1,2 diacylglycerol transport via flipping (periplasm to cytoplasm, n-C16:1) (12DGR161tipp)
   1,2-Diacyl-sn-glycerol (dihexadec-9-enoyl, n-C16:1) [periplasm] -> 1,2-Diacyl-sn-glycerol (dihexadec-9-enoyl, n-C16:1) [cytosol]

2. 2-Acyl-sn-glycero-3-phosphatidate (n-C16:1) transporter via facilitated diffusion (periplasm) (2AGPA161tipp)
   2-hexadec-9-enoyl-sn-glycerol 3-phosphate [periplasm] -> 2-hexadec-9-enoyl-sn-glycerol 3-phosphate [cytosol]

3. 2-Acyl-sn-glycero-3-phosphoethanolamine (n-C14:1) transporter via facilitated diffusion (periplasm) (2AGPE141tipp)
   2-Acyl-sn-glycero-3-phosphoethanolamine (n-C14:1) [periplasm] -> 2-Acyl-sn-glycero-3-phosphoethanolamine (n-C14:1) [cytosol]

4. 2DHGLCNkt tpp (2DHGLCNkt_tpp)
   H+ [periplasm] + 2-Dehydro-D-gluconate [periplasm] -> H+ [cytosol] + 2-Dehydro-D-gluconate [cytosol]

5. 3OXOADPt LPAREN pp RPAREN (3OXOADPt_pp)
   H+ [periplasm] + 3-Oxoadipate [periplasm] <-> H+ [cytosol] + 3-Oxoadipate [cytosol]

6. 4-hydroxybenzoaldehyde transport in via proton symport  (periplasm) (4HBALDt2pp)
   H+ [periplasm] + 4-Hydroxybenzaldehyde [periplasm] -> H+ [cytosol] + 4-Hydroxybenzaldehyde [cytosol]

7. Acetate reversible transport via proton symport (periplasm) (ACt2rpp)
   Acetate [periplasm] + H+ [periplasm] <-> Acetate [cytosol] + H+ [cytosol]

8. D-alanyl-D-alanine (DalaDala) transport via ABC system (periplasm) (ALAALAabcpp)
   ATP [cytosol] + H2O [cytosol] + D-Alanyl-D-alanine [periplasm] -> ADP [cytosol] + D-Alanyl-D-alanine [cytosol] + H+ [cytosol] + Phosphate [cytosol]

9. Arsenite transporter via sodium antiport (periplasm) (ASO3t4pp)
   Arsenite [cytosol] + Sodium [periplasm] -> Sodium [cytosol] + Arsenite [periplasm]
   Genes: WP_038002258.1

10. Butanol transport via proton symport (periplasm) (BTOHt2rpp)
   H+ [periplasm] + Butanol [periplasm] <-> H+ [cytosol] + Butanol [cytosol]

11. Butyrate transport via proton symport, reversible (periplasm) (BUTt2rpp)
   Butyrate (n-C4:0) [periplasm] + H+ [periplasm] <-> Butyrate (n-C4:0) [cytosol] + H+ [cytosol]

12. Calcium transport via ABC system (periplasm) (CA2abc1pp), EC 3.6.3.8
   ATP [cytosol] + Calcium [cytosol] + H2O [cytosol] -> ADP [cytosol] + H+ [cytosol] + Phosphate [cytosol] + Calcium [periplasm]

13. Cadmium (Cd+2) transport out via proton antiport (periplasm) (CD2t4pp)
   Cadmium [cytosol] + H+ [periplasm] + Potassium [periplasm] -> H+ [cytosol] + Potassium [cytosol] + Cadmium [periplasm]
   Genes: WP_028894286.1 and WP_051409332.1 and WP_084218916.1 and WP_084218937.1

14. CO2 transporter via diffusion (periplasm) (CO2tpp)
   CO2 [periplasm] <-> CO2 [cytosol]
   Genes: none (spontaneous)

15. Cobalt transport out via proton antiporter (periplasm) (COBALTt4pp)
   Co2+ [cytosol] + H+ [periplasm] + Potassium [periplasm] -> H+ [cytosol] + Potassium [cytosol] + Co2+ [periplasm]
   Genes: WP_028894286.1 and WP_051409332.1 and WP_084218916.1 and WP_084218937.1

16. Copper transport via ABC system (periplasm) (CUabcpp), EC 3.6.3.4
   ATP [cytosol] + H2O [cytosol] + Cu2+ [periplasm] -> ADP [cytosol] + Cu2+ [cytosol] + H+ [cytosol] + Phosphate [cytosol]
   Genes: WP_028895513.1 and WP_028895514.1 and WP_038002656.1

17. Ethanol reversible transport via diffusion (periplasm) (ETOHtrpp)
   Ethanol [periplasm] <-> Ethanol [cytosol]
   Genes: none (spontaneous)

18. Fatty-acid--CoA ligase (isovalerate transport via vectoral Co-A coupling) (FACOAL50It2pp)
   ATP [cytosol] + CoA [cytosol] + H+ [periplasm] + 3-Methylbutanoic acid [periplasm] -> AMP [cytosol] + H+ [cytosol] + Diphosphate [cytosol] + Isovaleryl-CoA [cytosol]

19. Iron(II) transport out via antiport (periplasm) (FE2t4pp)
   Fe2+ [cytosol] + H+ [periplasm] + Potassium [periplasm] -> H+ [cytosol] + Potassium [cytosol] + Fe2+ [periplasm]
   Genes: WP_028894286.1 and WP_051409332.1 and WP_084218916.1 and WP_084218937.1

20. Enterochelin transport (secretion) (FEENTERtpp)
   Enterochelin [cytosol] + H+ [periplasm] -> H+ [cytosol] + Enterochelin [periplasm]
   Genes: WP_051408986.1

21. D-galactarte transport via proton symport, reversible (periplasm) (GALCTt2rpp)
   D-Galactarate [periplasm] + H+ [periplasm] <-> D-Galactarate [cytosol] + H+ [cytosol]
   Genes: WP_084218989.1

22. D-galacturonate transport via proton symport, reversible (periplasm) (GALURt2rpp)
   D-Galacturonate [periplasm] + H+ [periplasm] <-> D-Galacturonate [cytosol] + H+ [cytosol]

23. D-glucose transport in via proton symport (periplasm) (GLCt2pp)
   D-Glucose [periplasm] + H+ [periplasm] -> D-Glucose [cytosol] + H+ [cytosol]
   Genes: WP_028894645.1

24. D-glucuronate transport via proton symport, reversible (periplasm) (GLCURt2rpp)
   D-Glucuronate [periplasm] + H+ [periplasm] <-> D-Glucuronate [cytosol] + H+ [cytosol]

25. Glycerol-3-phosphate : phosphate antiporter (periplasm) (GLYC3Pt6pp)
   Phosphate [cytosol] + Glycerol 3-phosphate [periplasm] -> Glycerol 3-phosphate [cytosol] + Phosphate [periplasm]

26. Glycerol transport via channel (periplasm) (GLYCtpp)
   Glycerol [cytosol] <-> Glycerol [periplasm]
   Genes: none (spontaneous)

27. Guanine transport via diffusion (periplasm) (GUAtpp)
   Guanine [periplasm] <-> Guanine [cytosol]

28. H2O transport via diffusion (periplasm) (H2Otpp)
   H2O [periplasm] <-> H2O [cytosol]
   Genes: WP_028893572.1 (can also be spontaneous)

29. Hydrogen transport diffusion (periplasm) (H2tpp)
   H2 [periplasm] <-> H2 [cytosol]
   Genes: none (spontaneous)

30. Hypoxanthine transport (periplasm) (HYXNtpp)
   Hypoxanthine [periplasm] <-> Hypoxanthine [cytosol]

31. L-isoleucine reversible transport via proton symport (periplasm) (ILEt2rpp)
   H+ [periplasm] + L-Isoleucine [periplasm] <-> H+ [cytosol] + L-Isoleucine [cytosol]

32. KDO(2)-lipid IV A transport via ABC system (periplasm) (K2L4Aabcpp)
   ATP [cytosol] + H2O [cytosol] + KDO(2)-lipid IV(A) [cytosol] -> ADP [cytosol] + H+ [cytosol] + Phosphate [cytosol] + KDO(2)-lipid IV(A) [periplasm]
   Genes: WP_028895133.1 or WP_038002282.1

33. L-leucine reversible transport via proton symport (periplasm) (LEUt2rpp)
   H+ [periplasm] + L-Leucine [periplasm] <-> H+ [cytosol] + L-Leucine [cytosol]

34. Methanol reversible transport via diffusion (periplasm) (MEOHtrpp)
   Methanol [periplasm] <-> Methanol [cytosol]
   Genes: none (spontaneous)

35. Nitrogen exchange, diffusion (periplasm) (N2trpp)
   Nitrogen [periplasm] <-> Nitrogen [cytosol]

36. Nickel transport out via antiport (periplasm) (NI2t4pp)
   Nickel [cytosol] + H+ [periplasm] + Potassium [periplasm] -> H+ [cytosol] + Potassium [cytosol] + Nickel [periplasm]
   Genes: WP_028894286.1 and WP_051409332.1 and WP_084218916.1 and WP_084218937.1

37. Oxalate:Formate antiporter (periplasm) (OXFOt4pp)
   Formate [cytosol] + Oxalate [periplasm] <-> Oxalate [cytosol] + Formate [periplasm]
   Genes: WP_028895464.1

38. Phosphatidate transport via ABC system (n-C12:0, periplasm) (PA120abcpp)
   ATP [cytosol] + H2O [cytosol] + 1,2-didodecanoyl-sn-glycerol 3-phosphate [cytosol] -> ADP [cytosol] + H+ [cytosol] + Phosphate [cytosol] + 1,2-didodecanoyl-sn-glycerol 3-phosphate [periplasm]
   Genes: WP_028895133.1 or WP_038002282.1

39. Phosphatidate transport via ABC system (n-C14:0, periplasm) (PA140abcpp)
   ATP [cytosol] + H2O [cytosol] + 1,2-ditetradecanoyl-sn-glycerol 3-phosphate [cytosol] -> ADP [cytosol] + H+ [cytosol] + Phosphate [cytosol] + 1,2-ditetradecanoyl-sn-glycerol 3-phosphate [periplasm]
   Genes: WP_028895133.1 or WP_038002282.1

40. Phosphatidate transport via ABC system (n-C14:1, periplasm) (PA141abcpp)
   ATP [cytosol] + H2O [cytosol] + 1,2-ditetradec-7-enoyl-sn-glycerol 3-phosphate [cytosol] -> ADP [cytosol] + H+ [cytosol] + Phosphate [cytosol] + 1,2-ditetradec-7-enoyl-sn-glycerol 3-phosphate [periplasm]
   Genes: WP_028895133.1 or WP_038002282.1

41. Phosphatidate transport via ABC system (n-C16:0, periplasm) (PA160abcpp)
   ATP [cytosol] + H2O [cytosol] + 1,2-dihexadecanoyl-sn-glycerol 3-phosphate [cytosol] -> ADP [cytosol] + H+ [cytosol] + Phosphate [cytosol] + 1,2-dihexadecanoyl-sn-glycerol 3-phosphate [periplasm]
   Genes: WP_028895133.1 or WP_038002282.1

42. Phosphatidate transport via ABC system (n-C16:1, periplasm) (PA161abcpp)
   ATP [cytosol] + H2O [cytosol] + 1,2-dihexadec-9-enoyl-sn-glycerol 3-phosphate [cytosol] -> ADP [cytosol] + H+ [cytosol] + Phosphate [cytosol] + 1,2-dihexadec-9-enoyl-sn-glycerol 3-phosphate [periplasm]
   Genes: WP_028895133.1 or WP_038002282.1

43. Phosphatidate transport via ABC system (n-C18:0, periplasm) (PA180abcpp)
   ATP [cytosol] + H2O [cytosol] + 1,2-dioctadecanoyl-sn-glycerol 3-phosphate [cytosol] -> ADP [cytosol] + H+ [cytosol] + Phosphate [cytosol] + 1,2-dioctadecanoyl-sn-glycerol 3-phosphate [periplasm]
   Genes: WP_028895133.1 or WP_038002282.1

44. Phosphatidate transport via ABC system (n-C18:1, periplasm) (PA181abcpp)
   ATP [cytosol] + H2O [cytosol] + 1,2-dioctadec-11-enoyl-sn-glycerol 3-phosphate [cytosol] -> ADP [cytosol] + H+ [cytosol] + Phosphate [cytosol] + 1,2-dioctadec-11-enoyl-sn-glycerol 3-phosphate [periplasm]
   Genes: WP_028895133.1 or WP_038002282.1

45. Phenylacetaldehyde reversible transport via proton symport (periplasm) (PACALDt2rpp)
   H+ [periplasm] + Phenylacetaldehyde [periplasm] <-> H+ [cytosol] + Phenylacetaldehyde [cytosol]

46. Phosphatidylethanolamine transport via ABC system (n-C12:0, periplasm) (PE120abcpp)
   ATP [cytosol] + H2O [cytosol] + Phosphatidylethanolamine (didodecanoyl, n-C12:0) [cytosol] -> ADP [cytosol] + H+ [cytosol] + Phosphate [cytosol] + Phosphatidylethanolamine (didodecanoyl, n-C12:0) [periplasm]
   Genes: WP_028895133.1 or WP_038002282.1

47. Phosphatidylethanolamine transport via ABC system (n-C14:0, periplasm) (PE140abcpp)
   ATP [cytosol] + H2O [cytosol] + Phosphatidylethanolamine (ditetradecanoyl, n-C14:0) [cytosol] -> ADP [cytosol] + H+ [cytosol] + Phosphate [cytosol] + Phosphatidylethanolamine (ditetradecanoyl, n-C14:0) [periplasm]
   Genes: WP_028895133.1 or WP_038002282.1

48. Phosphatidylethanolamine transport via ABC system (n-C14:1, periplasm) (PE141abcpp)
   ATP [cytosol] + H2O [cytosol] + Phosphatidylethanolamine (ditetradec-7-enoyl, n-C14:1) [cytosol] -> ADP [cytosol] + H+ [cytosol] + Phosphate [cytosol] + Phosphatidylethanolamine (ditetradec-7-enoyl, n-C14:1) [periplasm]
   Genes: WP_028895133.1 or WP_038002282.1

49. Phosphatidylethanolamine transport via ABC system (n-C16:0, periplasm) (PE160abcpp)
   ATP [cytosol] + H2O [cytosol] + Phosphatidylethanolamine (dihexadecanoyl, n-C16:0) [cytosol] -> ADP [cytosol] + H+ [cytosol] + Phosphate [cytosol] + Phosphatidylethanolamine (dihexadecanoyl, n-C16:0) [periplasm]
   Genes: WP_028895133.1 or WP_038002282.1

50. Phosphatidylethanolamine transport via ABC system (n-C16:1, periplasm) (PE161abcpp)
   ATP [cytosol] + H2O [cytosol] + Phosphatidylethanolamine (dihexadec-9enoyl, n-C16:1) [cytosol] -> ADP [cytosol] + H+ [cytosol] + Phosphate [cytosol] + Phosphatidylethanolamine (dihexadec-9enoyl, n-C16:1) [periplasm]
   Genes: WP_028895133.1 or WP_038002282.1

51. Phosphatidylethanolamine transport via ABC system (n-C18:0, periplasm) (PE180abcpp)
   ATP [cytosol] + H2O [cytosol] + Phosphatidylethanolamine (dioctadecanoyl, n-C18:0) [cytosol] -> ADP [cytosol] + H+ [cytosol] + Phosphate [cytosol] + Phosphatidylethanolamine (dioctadecanoyl, n-C18:0) [periplasm]
   Genes: WP_028895133.1 or WP_038002282.1

52. Phosphatidylethanolamine transport via ABC system (n-C18:1, periplasm) (PE181abcpp)
   ATP [cytosol] + H2O [cytosol] + Phosphatidylethanolamine (dioctadec-11-enoyl, n-C18:1) [cytosol] -> ADP [cytosol] + H+ [cytosol] + Phosphate [cytosol] + Phosphatidylethanolamine (dioctadec-11-enoyl, n-C18:1) [periplasm]
   Genes: WP_028895133.1 or WP_038002282.1

53. Phosphatidylglycerol transport via ABC system (n-C12:0, periplasm) (PG120abcpp)
   ATP [cytosol] + H2O [cytosol] + Phosphatidylglycerol (didodecanoyl, n-C12:0) [cytosol] -> ADP [cytosol] + H+ [cytosol] + Phosphate [cytosol] + Phosphatidylglycerol (didodecanoyl, n-C12:0) [periplasm]
   Genes: WP_028895133.1 or WP_038002282.1

54. Phosphatidylglycerol transport via ABC system (n-C14:0, periplasm) (PG140abcpp)
   ATP [cytosol] + H2O [cytosol] + Phosphatidylglycerol (ditetradecanoyl, n-C14:0) [cytosol] -> ADP [cytosol] + H+ [cytosol] + Phosphate [cytosol] + Phosphatidylglycerol (ditetradecanoyl, n-C14:0) [periplasm]
   Genes: WP_028895133.1 or WP_038002282.1

55. Phosphatidylglycerol transport via ABC system (n-C14:1, periplasm) (PG141abcpp)
   ATP [cytosol] + H2O [cytosol] + Phosphatidylglycerol (ditetradec-7-enoyl, n-C14:1) [cytosol] -> ADP [cytosol] + H+ [cytosol] + Phosphate [cytosol] + Phosphatidylglycerol (ditetradec-7-enoyl, n-C14:1) [periplasm]
   Genes: WP_028895133.1 or WP_038002282.1

56. Phosphatidylglycerol transport via ABC system (n-C16:0, periplasm) (PG160abcpp)
   ATP [cytosol] + H2O [cytosol] + Phosphatidylglycerol (dihexadecanoyl, n-C16:0) [cytosol] -> ADP [cytosol] + H+ [cytosol] + Phosphate [cytosol] + Phosphatidylglycerol (dihexadecanoyl, n-C16:0) [periplasm]
   Genes: WP_028895133.1 or WP_038002282.1

57. Phosphatidylglycerol transport via ABC system (n-C16:1, periplasm) (PG161abcpp)
   ATP [cytosol] + H2O [cytosol] + Phosphatidylglycerol (dihexadec-9-enoyl, n-C16:1) [cytosol] -> ADP [cytosol] + H+ [cytosol] + Phosphate [cytosol] + Phosphatidylglycerol (dihexadec-9-enoyl, n-C16:1) [periplasm]
   Genes: WP_028895133.1 or WP_038002282.1

58. Phosphatidylglycerol transport via ABC system (n-C18:0, periplasm) (PG180abcpp)
   ATP [cytosol] + H2O [cytosol] + Phosphatidylglycerol (dioctadecanoyl, n-C18:0) [cytosol] -> ADP [cytosol] + H+ [cytosol] + Phosphate [cytosol] + Phosphatidylglycerol (dioctadecanoyl, n-C18:0) [periplasm]
   Genes: WP_028895133.1 or WP_038002282.1

59. Phosphatidylglycerol transport via ABC system (n-C18:1, periplasm) (PG181abcpp)
   ATP [cytosol] + H2O [cytosol] + Phosphatidylglycerol (dioctadec-11-enoyl, n-C18:1) [cytosol] -> ADP [cytosol] + H+ [cytosol] + Phosphate [cytosol] + Phosphatidylglycerol (dioctadec-11-enoyl, n-C18:1) [periplasm]
   Genes: WP_028895133.1 or WP_038002282.1

60. Phosphatidylglycerophosphate transport via ABC system (n-C12:0, periplasm) (PGP120abcpp)
   ATP [cytosol] + H2O [cytosol] + Phosphatidylglycerophosphate (didodecanoyl, n-C12:0) [cytosol] -> ADP [cytosol] + H+ [cytosol] + Phosphate [cytosol] + Phosphatidylglycerophosphate (didodecanoyl, n-C12:0) [periplasm]
   Genes: WP_028895133.1 or WP_038002282.1

61. Phosphatidylglycerophosphate transport via ABC system (n-C14:0, periplasm) (PGP140abcpp)
   ATP [cytosol] + H2O [cytosol] + Phosphatidylglycerophosphate (ditetradecanoyl, n-C14:0) [cytosol] -> ADP [cytosol] + H+ [cytosol] + Phosphate [cytosol] + Phosphatidylglycerophosphate (ditetradecanoyl, n-C14:0) [periplasm]
   Genes: WP_028895133.1 or WP_038002282.1

62. Phosphatidylglycerophosphate transport via ABC system (n-C14:1, periplasm) (PGP141abcpp)
   ATP [cytosol] + H2O [cytosol] + Phosphatidylglycerophosphate (ditetradec-7-enoyl, n-C14:1) [cytosol] -> ADP [cytosol] + H+ [cytosol] + Phosphate [cytosol] + Phosphatidylglycerophosphate (ditetradec-7-enoyl, n-C14:1) [periplasm]
   Genes: WP_028895133.1 or WP_038002282.1

63. Phosphatidylglycerophosphate transport via ABC system (n-C16:0, periplasm) (PGP160abcpp)
   ATP [cytosol] + H2O [cytosol] + Phosphatidylglycerophosphate (dihexadecanoyl, n-C16:0) [cytosol] -> ADP [cytosol] + H+ [cytosol] + Phosphate [cytosol] + Phosphatidylglycerophosphate (dihexadecanoyl, n-C16:0) [periplasm]
   Genes: WP_028895133.1 or WP_038002282.1

64. Phosphatidylglycerophosphate transport via ABC system (n-C16:1, periplasm) (PGP161abcpp)
   ATP [cytosol] + H2O [cytosol] + Phosphatidylglycerophosphate (dihexadec-9-enoyl, n-C16:1) [cytosol] -> ADP [cytosol] + H+ [cytosol] + Phosphate [cytosol] + Phosphatidylglycerophosphate (dihexadec-9-enoyl, n-C16:1) [periplasm]
   Genes: WP_028895133.1 or WP_038002282.1

65. Phosphatidylglycerophosphate transport via ABC system (n-C18:0, periplasm) (PGP180abcpp)
   ATP [cytosol] + H2O [cytosol] + Phosphatidylglycerophosphate (dioctadecanoyl, n-C18:0) [cytosol] -> ADP [cytosol] + H+ [cytosol] + Phosphate [cytosol] + Phosphatidylglycerophosphate (dioctadecanoyl, n-C18:0) [periplasm]
   Genes: WP_028895133.1 or WP_038002282.1

66. Phosphatidylglycerophosphate transport via ABC system (n-C18:1, periplasm) (PGP181abcpp)
   ATP [cytosol] + H2O [cytosol] + Phosphatidylglycerophosphate (dioctadec-11-enoyl, n-C18:1) [cytosol] -> ADP [cytosol] + H+ [cytosol] + Phosphate [cytosol] + Phosphatidylglycerophosphate (dioctadec-11-enoyl, n-C18:1) [periplasm]
   Genes: WP_028895133.1 or WP_038002282.1

67. Protoheme transport via ABC system (periplasm) (PHEMEabcpp), EC 3.6.3.41
   ATP [cytosol] + H2O [cytosol] + Protoheme [cytosol] -> ADP [cytosol] + H+ [cytosol] + Phosphate [cytosol] + Protoheme [periplasm]
   Genes: WP_028894495.1 and WP_084219076.1 and WP_084219155.1

68. Phenol transport in via proton symport (periplasm) (PHENOLt2pp)
   H+ [periplasm] + Phenol [periplasm] -> H+ [cytosol] + Phenol [cytosol]

69. Phosphate transport in via three Na+ symporter (periplasm) (PIt7ipp)
   3 Sodium [periplasm] + Phosphate [periplasm] -> 3 Sodium [cytosol] + Phosphate [cytosol]
   Genes: WP_028894153.1

70. H+/Propionate symporter (periplasm) (PPAt2pp)
   H+ [periplasm] + Propionate (n-C3:0) [periplasm] -> H+ [cytosol] + Propionate (n-C3:0) [cytosol]

71. Pyruvate reversible transport via proton symport (periplasm) (PYRt2rpp)
   H+ [periplasm] + Pyruvate [periplasm] <-> H+ [cytosol] + Pyruvate [cytosol]

72. Toluene transport via diffusion (TOLtpp)
   Toluene [periplasm] <-> Toluene [cytosol]

73. L-valine reversible transport via proton symport (periplasm) (VALt2rpp)
   H+ [periplasm] + L-Valine [periplasm] <-> H+ [cytosol] + L-Valine [cytosol]

74. Zinc transport out via antiport (periplasm) (ZN2t4pp)
   Zinc [cytosol] + H+ [periplasm] + Potassium [periplasm] -> H+ [cytosol] + Potassium [cytosol] + Zinc [periplasm]
   Genes: WP_028894286.1 and WP_051409332.1 and WP_084218916.1 and WP_084218937.1

75. Arsenate reversible transport via symport (periplasm) (ASO4rt2rpp)
   H+ [periplasm] + Arsenate [periplasm] <-> Arsenate [cytosol] + H+ [cytosol]

76. Arsenate transporter via sodium antiport (periplasm) (ASO4t4pp)
   Arsenate [cytosol] + Sodium [periplasm] -> Sodium [cytosol] + Arsenate [periplasm]
   Genes: WP_038002258.1

77. Indole transport via proton symport, irreversible (periplasm) (INDOLEt2pp)
   H+ [cytosol] + Indole [cytosol] -> H+ [periplasm] + Indole [periplasm]
   Genes: WP_038002388.1 or WP_051409081.1 or (WP_051409081.1 and WP_084218983.1)

78. Indole transport via proton symport, reversible (periplasm) (INDOLEt2rpp)
   H+ [periplasm] + Indole [periplasm] <-> H+ [cytosol] + Indole [cytosol]

Genes: WP_038002258.1, WP_028894286.1, WP_051409332.1, WP_084218916.1, WP_084218937.1, WP_028895513.1, WP_028895514.1, WP_038002656.1, WP_051408986.1, WP_084218989.1, WP_028894645.1, WP_028893572.1, WP_038002388.1, WP_051409081.1, WP_084218983.1, WP_028895133.1, WP_038002282.1, WP_028895464.1, WP_028894495.1, WP_084219076.1, WP_084219155.1, WP_028894153.1